IMP biosynthesis via de novo pathway in Blautia hydrogenotrophica DSM 10507

Class: Purine metabolism. Proteins placed by automatic annotation (unreviewed entries).

Sub-pathway: N(1)-(5-phospho-D-ribosyl)glycinamide from 5-phospho-alpha-D-ribose 1-diphosphate
Step 1 of 2: amidophosphoribosyltransferase (EC 2.4.2.14). Genes: purF (RUMHYD_00751, C0CIT4), RUMHYD_03045 (C0CQ92)
  5-phospho-beta-D-ribosylamine + L-glutamate + diphosphate = 5-phospho-alpha-D-ribose 1-diphosphate + L-glutamine + H2O [RHEA:14905]
Step 2 of 2: phosphoribosylamine--glycine ligase (EC 6.3.4.13). Genes: purD (RUMHYD_02463, C0CNM0)
  5-phospho-beta-D-ribosylamine + glycine + ATP = N(1)-(5-phospho-beta-D-ribosyl)glycinamide + ADP + phosphate + H(+) [RHEA:17453]

Sub-pathway: N(2)-formyl-N(1)-(5-phospho-D-ribosyl)glycinamide from N(1)-(5-phospho-D-ribosyl)glycinamide (10-formyl THF route)
Step 1 of 1: phosphoribosylglycinamide formyltransferase 1 (EC 2.1.2.2). Genes: purN (RUMHYD_02462, C0CNL9)
  N(1)-(5-phospho-beta-D-ribosyl)glycinamide + (6R)-10-formyltetrahydrofolate = N(2)-formyl-N(1)-(5-phospho-beta-D-ribosyl)glycinamide + (6S)-5,6,7,8-tetrahydrofolate + H(+) [RHEA:15053]

Sub-pathway: 5-amino-1-(5-phospho-D-ribosyl)imidazole from N(2)-formyl-N(1)-(5-phospho-D-ribosyl)glycinamide
Step 2 of 2: phosphoribosylformylglycinamidine cyclo-ligase (EC 6.3.3.1). Genes: purM (RUMHYD_02461, C0CNL8)
  2-formamido-N(1)-(5-O-phospho-beta-D-ribosyl)acetamidine + ATP = 5-amino-1-(5-phospho-beta-D-ribosyl)imidazole + ADP + phosphate + H(+) [RHEA:23032]

Sub-pathway: 5-amino-1-(5-phospho-D-ribosyl)imidazole-4-carboxylate from 5-amino-1-(5-phospho-D-ribosyl)imidazole (N5-CAIR route)
Step 2 of 2: 5-(carboxyamino)imidazole ribonucleotide mutase (EC 5.4.99.18). Genes: purE (RUMHYD_02460, C0CNL7)
  5-carboxyamino-1-(5-phospho-D-ribosyl)imidazole + H(+) = 5-amino-1-(5-phospho-D-ribosyl)imidazole-4-carboxylate [RHEA:13193]

Sub-pathway: 5-amino-1-(5-phospho-D-ribosyl)imidazole-4-carboxamide from 5-amino-1-(5-phospho-D-ribosyl)imidazole-4-carboxylate
Step 1 of 2: phosphoribosylaminoimidazolesuccinocarboxamide synthase (EC 6.3.2.6). Genes: purC (RUMHYD_03055, C0CQA2)
  5-amino-1-(5-phospho-D-ribosyl)imidazole-4-carboxylate + L-aspartate + ATP = (2S)-2-[5-amino-1-(5-phospho-beta-D-ribosyl)imidazole-4-carboxamido]succinate + ADP + phosphate + 2 H(+) [RHEA:22628]
Step 2 of 2: adenylosuccinate lyase (EC 4.3.2.2). Genes: RUMHYD_03056 (C0CQA3)
  (2S)-2-[5-amino-1-(5-phospho-beta-D-ribosyl)imidazole-4-carboxamido]succinate = 5-amino-1-(5-phospho-beta-D-ribosyl)imidazole-4-carboxamide + fumarate [RHEA:23920]
  N(6)-(1,2-dicarboxyethyl)-AMP = fumarate + AMP [RHEA:16853]
